Capnocytophaga canimorsus H5594

Carbohydrate-active enzymes of this genome, by CAZy family (locus or protein name [GenBank protein]).
Taxonomy ID: 28188
Lineage: cellular organisms; Bacteria; Pseudomonadati; FCB group; Bacteroidota/Chlorobiota group; Bacteroidota; Flavobacteriia; Flavobacteriales; Flavobacteriaceae; Capnocytophaga
Glycoside Hydrolases (GH) in 43 proteins; GlycosylTransferases (GT) in 28 proteins; Carbohydrate Esterases (CE) in 3 proteins; Carbohydrate-Binding Modules (CBM) in 5 proteins

GH2 (3): CGC56_03365 [ATA91287.1]; CGC56_08050 [ATA92107.1]; CGC56_04260 [ATA91446.1]
GH3 (2): CGC56_02655 [ATA91160.1]; CGC56_03900 [ATA91384.1]
GH13 (5): CGC56_09285 [ATA92330.1]; CGC56_06760 [ATA91893.1]; CGC56_06715 [ATA92789.1]; CGC56_06610 [ATA92787.1]; CGC56_06725 [ATA91886.1]
GH18 (2): CGC56_00200 [ATA90731.1]; CGC56_00135 [ATA90719.1]
GH20 (4): CGC56_09160 [ATA92309.1]; CGC56_05490 [ATA91673.1]; CGC56_09240 [ATA92323.1]; CGC56_03955 [ATA91394.1]
GH23 (1): CGC56_02240 [ATA91088.1]
GH23+CBM50 (1): CGC56_03495 [ATA91310.1]
GH29 (3): CGC56_03730 [ATA91352.1]; CGC56_01830 [ATA91017.1]; CGC56_00240 [ATA92697.1]
GH30 (1): CGC56_02645 [ATA91158.1]
GH31+CBM32 (1): CGC56_05680 [ATA91708.1]
GH33 (1): CGC56_09595 [ATA92391.1]
GH57 (1): CGC56_09255 [ATA92833.1]
GH65 (2): CGC56_06400 [ATA91830.1]; CGC56_06765 [ATA91894.1]
GH73+CBM50 (1): CGC56_02235 [ATA91087.1]
GH84 (1): CGC56_04450 [ATA91483.1]
GH92 (4): CGC56_07580 [ATA92031.1]; CGC56_08235 [ATA92142.1]; CGC56_09245 [ATA92324.1]; CGC56_03705 [ATA91348.1]
GH95 (1): CGC56_00760 [ATA90834.1]
GH97 (1): CGC56_06720 [ATA91885.1]
GH109 (2): CGC56_07180 [ATA91964.1]; CGC56_09745 [ATA92415.1]
GH110 (1): CGC56_02150 [ATA91074.1]
GH123 (1): CGC56_03465 [ATA91306.1]
GH130 (1): CGC56_06435 [ATA91837.1]
GH133 (1): CGC56_09270 [ATA92327.1]
GH171 (1): CGC56_02925 [ATA92739.1]
GHnc (1): CGC56_05390 [ATA91656.1]
GT2 (9): CGC56_03415 [ATA91297.1]; CGC56_04315 [ATA91457.1]; CGC56_07045 [ATA91941.1]; CGC56_08825 [ATA92248.1]; CGC56_02845 [ATA91194.1]; CGC56_01510 [ATA90964.1]; CGC56_04745 [ATA91535.1]; CGC56_03300 [ATA91276.1]; CGC56_06895 (fragment) [ATA91919.1]
GT3+GT35 (1): CGC56_09250 [ATA92325.1]
GT4 (7): CGC56_03295 [ATA91275.1]; CGC56_09260 [ATA92326.1]; CGC56_06960 [ATA91928.1]; CGC56_02155 (BshA) [ATA91075.1]; CGC56_03315 [ATA91278.1]; CGC56_01365 [ATA90937.1]; CGC56_06905 [ATA91921.1]
GT5 (1): CGC56_10515 (fragment) [ATA92552.1]
GT9 (1): CGC56_02410 [ATA92728.1]
GT19 (1): CGC56_00630 [ATA90808.1]
GT28 (1): CGC56_06030 (MurG) [ATA91768.1]
GT30 (1): CGC56_07630 [ATA92809.1]
GT51 (2): CGC56_07845 [ATA92816.1]; CGC56_04510 (PbpC) [ATA92761.1]
GT119 (2): CGC56_06200 [ATA91797.1]; CGC56_06025 [ATA91767.1]
GTnc (1): CGC56_06915 [ATA91923.1]
CE4 (1): CGC56_10785 [ATA92600.1]
CE11 (1): CGC56_02510 [ATA91134.1]
CE14 (1): CGC56_03455 (Bshb1) [ATA91304.1]
CBM50 (1): CGC56_00755 [ATA90833.1]
CBM50+CBM50+CBM50 (1): CGC56_03545 [ATA92751.1]